Cell cycle organisation > germline development > central cell fertilization > regulatory factor (GLAUCE)
Asparagus officinalis, MapMan bin assignment (PLAZA 5.0)

Identifier: 13.7.3.1
Parent bin: Cell cycle organisation > germline development > central cell fertilization

Genes assigned to this bin (2):
- evm.TU.AsparagusV1_04.1966.V1.1
- evm.TU.AsparagusV1_04.1963.V1.1
